Organism: Siccibacter turicensis. Proteins placed by automatic annotation (unreviewed entries).

Member: dTDP-4-amino-4,6-dideoxygalactose transaminase (EC 2.6.1.59). Genes: wecE (C7G83_18715, A0A2P8VER8)
  dTDP-4-amino-4,6-dideoxy-alpha-D-galactose + 2-oxoglutarate = dTDP-4-dehydro-6-deoxy-alpha-D-glucose + L-glutamate [RHEA:10368]
Member: UDP-N-acetylglucosamine 2-epimerase (non-hydrolyzing) (EC 5.1.3.14). Genes: wecB (C7G83_18690, A0A2P8VER7)
  UDP-N-acetyl-alpha-D-glucosamine = UDP-N-acetyl-alpha-D-mannosamine [RHEA:17213]
Member: UDP-N-acetyl-D-mannosamine dehydrogenase (EC 1.1.1.336). Genes: wecC (C7G83_18695, A0A2P8VES2)
  UDP-N-acetyl-alpha-D-mannosamine + 2 NAD(+) + H2O = UDP-N-acetyl-alpha-D-mannosaminouronate + 2 NADH + 3 H(+) [RHEA:25780]
Member: UDP-N-acetylglucosamine--undecaprenyl-phosphate N-acetylglucosaminephosphotransferase (EC 2.7.8.33). Genes: wecA (C7G83_18680, A0A2P8VEQ3)
  di-trans,octa-cis-undecaprenyl phosphate + UDP-N-acetyl-alpha-D-glucosamine = N-acetyl-alpha-D-glucosaminyl-di-trans,octa-cis-undecaprenyl diphosphate + UMP [RHEA:28090]
Member: lipopolysaccharide N-acetylmannosaminouronosyltransferase (EC 2.4.1.180). Genes: wecG (C7G83_18735, A0A2P8VES3)
  UDP-N-acetyl-alpha-D-mannosaminouronate + N-acetyl-alpha-D-glucosaminyl-di-trans,octa-cis-undecaprenyl diphosphate = beta-D-ManNAcA-(1->4)-alpha-D-GlcNAc-di-trans,octa-cis-undecaprenyl diphosphate + UDP + H(+) [RHEA:28366]
Member: TDP-N-acetylfucosamine:lipid II N-acetylfucosaminyltransferase (EC 2.4.1.325). Genes: wecF (C7G83_18725, A0A2P8VET9)
  beta-D-ManNAcA-(1->4)-alpha-D-GlcNAc-di-trans,octa-cis-undecaprenyl diphosphate + dTDP-4-acetamido-4,6-dideoxy-alpha-D-galactose = alpha-D-FucNAc4-(1->4)-beta-D-ManNAcA-(1->4)-D-GlcNAc-undecaprenyl diphosphate + dTDP + H(+) [RHEA:28759]
Member: dTDP-4-amino-4,6-dideoxy-D-galactose acyltransferase (EC 2.3.1.210). Genes: wecD (C7G83_18710, A0A2P8VEQ9)
  dTDP-4-amino-4,6-dideoxy-alpha-D-galactose + acetyl-CoA = dTDP-4-acetamido-4,6-dideoxy-alpha-D-galactose + CoA + H(+) [RHEA:34443]
Other members. Genes: wzzE (C7G83_18685, A0A2P8VEQ7), wzyE (C7G83_18730, A0A2P8VER4), wzxE (C7G83_18720, A0A2P8VEX2), wecH (C7G83_13305, A0A2P8VI42)

Pathway: enterobacterial common antigen biosynthesis (bacterial outer membrane biogenesis) in Siccibacter turicensis.
